# Two-component system - Sphingopyxis sp. J-6
KEGG pathway spjj02020
Organism: Sphingopyxis sp. J-6 (Prokaryotes > Bacteria > Alphaproteobacteria > Sphingopyxis)
Projected from a reference pathway through KEGG orthologs, so not all of it need apply to this organism.
Class: Environmental Information Processing > Signal transduction

## Interactions and regulation (reference wiring, genes placed by orthology)
Key: -> activation, -| inhibition, => induced expression, =| repressed expression, --- binding, -+- dissociation, ..> indirect effect, -/- lost interaction, ... state change.
Orthophosphate is linked to V6U71_08310 [phoR] (relation type not given)
V6U71_08310 [phoR] -> phoB (phosphorylation)
D-Glucose 6-phosphate is linked to V6U71_07105 [uhpC] (relation type not given)
Potassium cation -> V6U71_04130 [kdpD]
V6U71_04130 [kdpD] -> V6U71_04135 [kdpE] (phosphorylation)
V6U71_04135 [kdpE] => kdpA; kdpB; kdpC
V6U71_20275 [glnD] -> V6U71_16780 [glnB]
V6U71_16780 [glnB] -> V6U71_09930 [glnL]
V6U71_09930 [glnL] -> ntrC (phosphorylation)
ntrC => glnA/V6U71_08275 [glnA]/V6U71_08290 [glnA]
Nitrogen is linked to V6U71_09930 [glnL] and V6U71_09940 [ntrY] (relation type not given)
V6U71_09940 [ntrY] -> V6U71_09945 [ntrX] (phosphorylation)
V6U71_17085 [chvG] -> V6U71_17080 [chvI] (phosphorylation)
the complex of V6U71_06620 [cheA] + V6U71_01230 [mcp]/V6U71_15895 [mcp] + V6U71_06625 [cheW] -> V6U71_06630 [cheY]; cheB (phosphorylation)
cheB -| V6U71_01230 [mcp]/V6U71_15895 [mcp] (demethylation)
V6U71_06640 [cheR] -> V6U71_01230 [mcp]/V6U71_15895 [mcp] (methylation)
V6U71_20360 [divK] -| V6U71_06700 [cckA] (indirect effect)
V6U71_06700 [cckA] -> V6U71_06615 [chpT] (phosphorylation)
V6U71_06615 [chpT] -| V6U71_10520 [cpdR] (phosphorylation)
V6U71_06615 [chpT] -> V6U71_17770 [ctrA] (phosphorylation)
flgM -| V6U71_19525 [fliA]

## Genes
V6U71_08310: ATP-binding protein [K07636; EC 2.7.13.3]
phoB (V6U71_11210): (GenBank) phosphate regulon transcriptional regulator PhoB [K07657]
V6U71_07110: alkaline phosphatase D family protein [K01113; EC 3.1.3.1]
V6U71_07555: alkaline phosphatase D family protein [K01113; EC 3.1.3.1]
V6U71_07695: alkaline phosphatase D family protein [K01113; EC 3.1.3.1]
V6U71_17695: alkaline phosphatase D family protein [K01113; EC 3.1.3.1]
V6U71_11185: substrate-binding domain-containing protein [K02040]
V6U71_18040: Do family serine endopeptidase [K04771; EC 3.4.21.107]
V6U71_19335: flagellin [K02406]
V6U71_19525: FliA/WhiG family RNA polymerase sigma factor [K02405]
motA (V6U71_19435): (GenBank) flagellar motor stator protein MotA [K02556]
V6U71_04130: sensor histidine kinase KdpD [K07646; EC 2.7.13.3]
V6U71_04135: response regulator transcription factor [K07667]
kdpA (V6U71_04115): (GenBank) potassium-transporting ATPase subunit KdpA [K01546]
kdpB (V6U71_04120): (GenBank) potassium-transporting ATPase subunit KdpB [K01547; EC 7.2.2.6]
kdpC (V6U71_04125): (GenBank) potassium-transporting ATPase subunit KdpC [K01548]
V6U71_01270: COX15/CtaA family protein [K02259; EC 1.17.99.9]
dnaA (V6U71_00005): (GenBank) chromosomal replication initiator protein DnaA [K02313]
V6U71_17085: stimulus-sensing domain-containing protein [K14980; EC 2.7.13.3]
V6U71_17080: response regulator transcription factor [K14981]
V6U71_09595: CoA ester lyase [K01644; EC 4.1.3.34]
V6U71_11130: response regulator transcription factor [K08083]
V6U71_07105: MFS transporter [K07783]
V6U71_01960: serine hydrolase domain-containing protein [K01467; EC 3.5.2.6]
V6U71_18190: spore coat U domain-containing protein [K27078]
V6U71_18195: spore coat U domain-containing protein [K27078]
V6U71_18210: spore coat U domain-containing protein [K27078]
V6U71_18200: molecular chaperone [K07346]
V6U71_19920: molecular chaperone [K07346]
V6U71_21215: fimbria/pilus periplasmic chaperone [K07346]
V6U71_18205: fimbria/pilus outer membrane usher protein [K07347]
V6U71_21210: fimbrial biogenesis outer membrane usher protein [K07347]
V6U71_02255: Flp family type IVb pilin [K02651]
V6U71_02260: Flp family type IVb pilin [K02651]
V6U71_14960: Flp family type IVb pilin [K02651]
cpaB (V6U71_08350): (GenBank) Flp pilus assembly protein CpaB [K02279]
cpaB (V6U71_14965): (GenBank) Flp pilus assembly protein CpaB [K02279]
V6U71_08345: type II and III secretion system protein family protein [K02280]
V6U71_14970: type II and III secretion system protein family protein [K02280]
V6U71_08335: pilus assembly protein CpaE [K02282]
V6U71_14980: AAA family ATPase [K02282]
V6U71_14985: CpaF family protein [K02283; EC 7.4.2.8]
V6U71_17965: CpaF family protein [K02283; EC 7.4.2.8]
V6U71_08330: type II secretion system F family protein [K12510]
V6U71_14990: type II secretion system F family protein [K12510]
V6U71_08325: type II secretion system F family protein [K12511]
V6U71_14995: type II secretion system F family protein [K12511]
V6U71_10060: TadG family pilus assembly protein [K27080]
V6U71_20275: [protein-PII] uridylyltransferase [K00990; EC 2.7.7.59]
V6U71_16780: P-II family nitrogen regulator [K04751]
V6U71_09930: ATP-binding protein [K07708; EC 2.7.13.3]
ntrC (V6U71_09935): (GenBank) nitrogen regulation protein NR(I) [K07712]
V6U71_08275: glutamine synthetase family protein [K01915; EC 6.3.1.2]
V6U71_08290: glutamine synthetase family protein [K01915; EC 6.3.1.2]
glnA (V6U71_16775): (GenBank) type I glutamate--ammonia ligase [K01915; EC 6.3.1.2]
V6U71_09940: ATP-binding protein [K13598; EC 2.7.13.3]
V6U71_09945: sigma-54 dependent transcriptional regulator [K13599]
V6U71_02185: acetyl-CoA acetyltransferase [K00626; EC 2.3.1.9]
V6U71_02330: acetyl-CoA C-acetyltransferase [K00626; EC 2.3.1.9]
V6U71_02465: acetyl-CoA acetyltransferase [K00626; EC 2.3.1.9]
V6U71_02960: acetyl-CoA acetyltransferase [K00626; EC 2.3.1.9]
V6U71_03905: enoyl-CoA hydratase-related protein [K00626; EC 2.3.1.9]
V6U71_03955: acetyl-CoA C-acetyltransferase [K00626; EC 2.3.1.9]
bktB (V6U71_04925): (GenBank) beta-ketothiolase BktB [K00626; EC 2.3.1.9]
V6U71_06420: beta-ketoacyl synthase N-terminal-like domain-containing protein [K00626; EC 2.3.1.9]
V6U71_06425: acetyl-CoA acetyltransferase [K00626; EC 2.3.1.9]
V6U71_08210: acetyl-CoA C-acyltransferase [K00626; EC 2.3.1.9]
V6U71_09110: acetyl-CoA C-acetyltransferase [K00626; EC 2.3.1.9]
V6U71_00400: dicarboxylate/amino acid:cation symporter [K11103]
rpoN (V6U71_20410): (GenBank) RNA polymerase factor sigma-54 [K03092]
V6U71_06640: protein-glutamate O-methyltransferase CheR [K00575; EC 2.1.1.80]
V6U71_01230: methyl-accepting chemotaxis protein [K03406]
V6U71_15895: methyl-accepting chemotaxis protein [K03406]
V6U71_06625: chemotaxis protein CheW [K03408]
V6U71_06620: chemotaxis protein CheW [K03407; EC 2.7.13.3]
V6U71_06630: response regulator [K03413]
cheB (V6U71_06635): (GenBank) chemotaxis-specific protein-glutamate methyltransferase CheB [K03412; EC 3.1.1.61, 3.5.1.44]
V6U71_20360: response regulator [K11443]
V6U71_06700: response regulator [K13587; EC 2.7.13.3]
V6U71_06615: histidine phosphotransferase family protein [K13588]
V6U71_17770: response regulator transcription factor [K13584]
V6U71_10520: response regulator [K13589]
V6U71_21065: LuxR C-terminal-related transcriptional regulator [K14987]
V6U71_19425: sigma-54 dependent transcriptional regulator [K10941]
V6U71_08630: Crp/Fnr family transcriptional regulator [K10914]
V6U71_20985: glutaminase [K01425; EC 3.5.1.2]
petA (V6U71_10610): (GenBank) ubiquinol-cytochrome c reductase iron-sulfur subunit [K00411; EC 7.1.1.8]
V6U71_10605: cytochrome b/b6 [K00412]
V6U71_10600: cytochrome c1 [K00413]
V6U71_02640: cytochrome c family protein [K08738]
V6U71_02645: c-type cytochrome [K08738]
V6U71_03445: c-type cytochrome [K08738]
ccoN (V6U71_13620): (GenBank) cytochrome-c oxidase, cbb3-type subunit I [K00404; EC 7.1.1.9]
ccoO (V6U71_13615): (GenBank) cytochrome-c oxidase, cbb3-type subunit II [K00405]
V6U71_13610: cbb3-type cytochrome c oxidase subunit 3 [K00407]
ccoP (V6U71_13605): (GenBank) cytochrome-c oxidase, cbb3-type subunit III [K00406]
V6U71_20820: cytochrome ubiquinol oxidase subunit I [K00425; EC 7.1.1.7]
V6U71_20825: cytochrome d ubiquinol oxidase subunit II [K00426; EC 7.1.1.7]
V6U71_18235: TolC family outer membrane protein [K12340]
V6U71_12150: polysaccharide biosynthesis/export family protein [K01991]
V6U71_14380: XrtA/PEP-CTERM system exopolysaccharide export protein [K01991]
V6U71_18955: low molecular weight protein-tyrosine-phosphatase [K25307; EC 3.1.3.48]
wecB (V6U71_12130): (GenBank) UDP-N-acetylglucosamine 2-epimerase (non-hydrolyzing) [K01791; EC 5.1.3.14]
wecC (V6U71_12125): (GenBank) UDP-N-acetyl-D-mannosamine dehydrogenase [K02472; EC 1.1.1.336]
V6U71_01680: FecR domain-containing protein [K07165]
V6U71_05305: FecR domain-containing protein [K07165]
V6U71_10035: FecR domain-containing protein [K07165]
flgM (V6U71_19505): (GenBank) flagellar biosynthesis anti-sigma factor FlgM [K02398]
V6U71_01170: acetyl-CoA C-acyltransferase [K00632; EC 2.3.1.16]
